EMBL GEMs Capnocytophaga cynodegmi DSM 19736 E6447: Riboflavin metabolism
Organism: Capnocytophaga cynodegmi DSM 19736 E6447
3 reactions and 3 genes.
The model file names no subsystems; reactions are grouped by the subsystem or pathway that their identifiers have in BiGG, VMH, KEGG or MetaCyc, so a group may be only a fragment of its pathway.

1. ACP1 FMN, EC 3.1.3.2
   FMN + H2O => Phosphate + Riboflavin  (cytosol)
   Genes: WP_018279984.1

2. GTP cyclohydrolase II
   GTP + 3 H2O => Formate + 2 H+ + Diphosphate + 2 5 Diamino 6 hydroxy 4 5 phosphoribosylamino pyrimidine  (cytosol)
   Genes: WP_018278646.1

3. Diaminohydroxyphosphoribosylaminopyrimidine deaminase
   H+ + H2O + 2 5 Diamino 6 hydroxy 4 5 phosphoribosylamino pyrimidine => 5-Amino-6-(5'-phosphoribosylamino)uracil + Ammonium  (cytosol)
   Genes: WP_040353997.1